A KEGG organism pathway
Organism: Candidatus Liberibacter solanacearum (Prokaryotes > Bacteria > Alphaproteobacteria > Liberibacter)
Genes are placed on KEGG's reference pathway by orthology. The organism may not use every step.

Reactions:
L-Aspartate => 4-Phospho-L-aspartate. ATP + L-Aspartate <=> ADP + 4-Phospho-L-aspartate (R00480, EC 2.7.2.4). Catalysed by aspartate kinase: CKC_04785.
Pyruvate + L-Aspartate 4-semialdehyde => (2S,4S)-4-Hydroxy-2,3,4,5-tetrahydrodipicolinate. L-Aspartate 4-semialdehyde + Pyruvate <=> (2S,4S)-4-Hydroxy-2,3,4,5-tetrahydrodipicolinate + H2O (R10147, EC 4.3.3.7). Catalysed by 4-hydroxy-tetrahydrodipicolinate synthase: CKC_05455.
(2S,4S)-4-Hydroxy-2,3,4,5-tetrahydrodipicolinate => 2,3,4,5-Tetrahydrodipicolinate. 2,3,4,5-Tetrahydrodipicolinate + NAD+ + H2O <=> (2S,4S)-4-Hydroxy-2,3,4,5-tetrahydrodipicolinate + NADH + H+ (R04198, EC 1.17.1.8). Catalysed by 4-hydroxy-tetrahydrodipicolinate reductase: CKC_05475.
(2S,4S)-4-Hydroxy-2,3,4,5-tetrahydrodipicolinate => 2,3,4,5-Tetrahydrodipicolinate. 2,3,4,5-Tetrahydrodipicolinate + NADP+ + H2O <=> (2S,4S)-4-Hydroxy-2,3,4,5-tetrahydrodipicolinate + NADPH + H+ (R04199, EC 1.17.1.8). Catalysed by 4-hydroxy-tetrahydrodipicolinate reductase: CKC_05475.

Other genes on the map:
CKC_02605: aspartate-semialdehyde dehydrogenase [K00133; EC 1.2.1.11]

Name of this pathway: Monobactam biosynthesis - Candidatus Liberibacter solanacearum
KEGG pathway lso00261
Class: Metabolism > Biosynthesis of other secondary metabolites
